Type V secretion system in Desulfobacula toluolica Tol2

Genome GCF_000307105.1 (Thermodesulfobacteriota); 2 of 4 orthologous groups present.

- FhaC, Two-partner (type Vb) secretion system  protein, HlyB/FhaC/ShlB/HecB family (COG2831): TOL2_RS14950 (WP_014958161.1, 575 aa)
- TamB, Autotransporter translocation and assembly protein TamB (COG2911): TOL2_RS13670 (WP_148278115.1, 1104 aa)
Not found in this genome: Hia (COG5295), EstA (COG5571)
